Organism: Naumovozyma dairenensis CBS 421. Proteins placed by automatic annotation (unreviewed entries).

Sub-pathway: protoheme from protoporphyrin-IX
Step 1 of 1: protoporphyrin ferrochelatase (EC 4.98.1.1). Genes: NDAI0K02670 (NDAI_0K02670, G0WI47)
  heme b + 2 H(+) = protoporphyrin IX + Fe(2+) [RHEA:22584]

Pathway: protoheme biosynthesis (porphyrin-containing compound metabolism) in Naumovozyma dairenensis CBS 421.
